Organism: Brassica rapa
Source: MapMan bin assignment (PLAZA 5.0)

Genes assigned to this bin (7):
BraA01t03312Z BraA02t06079Z BraA03t10744Z BraA04t16455Z BraA05t20884Z BraA07t28726Z BraA10t43293Z

MapMan bin: Nutrient uptake > metal homeostasis > iron > regulation > signal transduction factor (PRI1)
Identifier: 25.4.2.1.2
Parent bin: Nutrient uptake > metal homeostasis > iron > regulation
